A KEGG organism pathway
Organism: Thiopseudomonas alkaliphila (Prokaryotes > Bacteria > other Gammaproteobacteria > Thiopseudomonas)
Genes are placed on KEGG's reference pathway by orthology. The organism may not use every step.

Reactions:
* L-Methionine => S-Adenosyl-L-methionine. Orthophosphate + Diphosphate + S-Adenosyl-L-methionine <=> ATP + L-Methionine + H2O (R00177, EC 2.5.1.6). Catalysed by S-adenosylmethionine synthetase: AKN87_08010.
* 3-Dehydroshikimate => 3,5-Dehydroshikimate. 3-Dehydroshikimate + NADP+ <=> 3,5-Dehydroshikimate + NADPH + H+ (R12885, EC 1.1.1.25). Catalysed by shikimate dehydrogenase: aroE (AKN87_08360).

Name of this pathway: Biosynthesis of various plant secondary metabolites - Thiopseudomonas alkaliphila
KEGG pathway pbb00999
Class: Metabolism > Biosynthesis of other secondary metabolites
